ent-kaurene biosynthesis I

Organism: Arabidopsis thaliana Ler
Source: LerCyc enzyme list, placed on PMN pathways by enzyme name (computationally predicted pathway/genome database)

Reactions in order:
1. geranylgeranyl diphosphate => (-)-ent-copalyl diphosphate (EC 5.5.1.13; 5.5.1.13-RXN)
   enzyme: ent-copalyl diphosphate synthase, encoded by GENE-AXX17_AT4G03490
2. (-)-ent-copalyl diphosphate => diphosphate + ent-kaurene (EC 4.2.3.19; 4.2.3.19-RXN)
   enzyme: ent-kaurene synthase, encoded by GENE-AXX17_AT1G74250

Genes (2): GENE-AXX17_AT4G03490, GENE-AXX17_AT1G74250

Identifier: PWY-5032
Pathway class: Gibberellin and Gibberellin Precursor Biosynthesis
Part of: superpathway of gibberellin GA12 biosynthesis
Linked pathways: ent-kaurene -> GA12 biosynthesis
Evidence in the reference record: experimental

Summary (from the reference record of this pathway):
General information: The biosynthesis of ent-kaurene represents the first committed step in the biosynthesis of gibberellins in the terpenoid biosynthesis. As diterpenoids, gibberellins are synthesized from the geranylgeranyl diphosphate (GGPP), which is also an essential precursor in the biosynthesis of several isoprenoids necessary for plant growth and development such as carotenoids, prenyl quinines, chlorophylls and formation of geranygeranylated proteins. GGPP synthase catalyzes the condensation of IPP (originating, in plants, from the plastidic methylerythritol phosphate pathway I) with an allylic prenyl diphosphate FPP to give GGPP. Cyclization of the linear GGPP to the tetracyclic ent-kaurene occurs in two steps; first GGPP is converted to the bicyclic compound ent-copalyl diphosphate by an enzyme called copalyl diphosphate synthase (CPS) which is then converted to ent-kaurene by an ent-kaurene synthase (KS). In Arabidopsis, these enzymes have been shown to be localized in plastids. In the fungi Gibberella fujikuroi and Phaeosphaeria spp. CPS and KS activities reside in the same protein, albeit in separate catalytic sites [PMID 9268298, 10644675, 10803977]. In plants, however, both activities are carried by two separate enzymes. In Arabidopsis CPS transcripts are present in much lower quantities than those of KS transcripts, indicating that CPS may act as a bottle-neck regulator functioning as a branch point in terpenoid biosynthesis, and committing to the synthesis of ent-kaurenoids and GAs.
